# DNA damage response > nucleotide excision repair (NER) > multi-functional TFIIh complex > core module

Organism: Coffea canephora
Source: MapMan bin assignment (PLAZA 5.0)

DNA damage response > nucleotide excision repair (NER) > multi-functional TFIIh complex > core module > subunit XPD (1):
- Cc01_g19560

DNA damage response > nucleotide excision repair (NER) > multi-functional TFIIh complex > core module > subunit SSL1 (1):
Cc01_g01430

DNA damage response > nucleotide excision repair (NER) > multi-functional TFIIh complex > core module > subunit SSL2/XPB (1):
- Cc08_g15010

DNA damage response > nucleotide excision repair (NER) > multi-functional TFIIh complex > core module > subunit TFB1 (1):
- Cc00_g20590

DNA damage response > nucleotide excision repair (NER) > multi-functional TFIIh complex > core module > subunit TFB2 (2):
- Cc01_g06850
- Cc01_g06430

DNA damage response > nucleotide excision repair (NER) > multi-functional TFIIh complex > core module > subunit TFB4 (1):
Cc04_g13870

DNA damage response > nucleotide excision repair (NER) > multi-functional TFIIh complex > core module > subunit TFB5 (1):
- Cc08_g13390

Identifier: 14.6.3.2
Parent bin: DNA damage response > nucleotide excision repair (NER) > multi-functional TFIIh complex
Child terms with annotated genes: DNA damage response > nucleotide excision repair (NER) > multi-functional TFIIh complex > core module > subunit XPD (1); DNA damage response > nucleotide excision repair (NER) > multi-functional TFIIh complex > core module > subunit SSL1 (1); DNA damage response > nucleotide excision repair (NER) > multi-functional TFIIh complex > core module > subunit SSL2/XPB (1); DNA damage response > nucleotide excision repair (NER) > multi-functional TFIIh complex > core module > subunit TFB1 (1); DNA damage response > nucleotide excision repair (NER) > multi-functional TFIIh complex > core module > subunit TFB2 (2); DNA damage response > nucleotide excision repair (NER) > multi-functional TFIIh complex > core module > subunit TFB4 (1); DNA damage response > nucleotide excision repair (NER) > multi-functional TFIIh complex > core module > subunit TFB5 (1)
